Chorismate biosynthesis in Rudaeicoccus suwonensis

Class: Metabolic intermediate biosynthesis. Proteins placed by automatic annotation (unreviewed entries).

Sub-pathway: chorismate from D-erythrose 4-phosphate and phosphoenolpyruvate
Step 1 of 7: 3-deoxy-7-phosphoheptulonate synthase (EC 2.5.1.54). Genes: BKA23_1834 (A0A561EBL5)
  D-erythrose 4-phosphate + phosphoenolpyruvate + H2O = 7-phospho-2-dehydro-3-deoxy-D-arabino-heptonate + phosphate [RHEA:14717]
Step 2 of 7: 3-dehydroquinate synthase (EC 4.2.3.4). Genes: aroB (BKA23_1334, A0A561EA84)
  7-phospho-2-dehydro-3-deoxy-D-arabino-heptonate = 3-dehydroquinate + phosphate [RHEA:21968]
Step 3 of 7: 3-dehydroquinate dehydratase (EC 4.2.1.10). Genes: aroQ (BKA23_0124, A0A561E6Y8)
  3-dehydroquinate = 3-dehydroshikimate + H2O [RHEA:21096]
Step 5 of 7: shikimate kinase (EC 2.7.1.71). Genes: aroK (BKA23_1333, A0A561EA85)
  shikimate + ATP = 3-phosphoshikimate + ADP + H(+) [RHEA:13121]
Step 6 of 7: 3-phosphoshikimate 1-carboxyvinyltransferase (EC 2.5.1.19). Genes: aroA (BKA23_3153, A0A561E1I3)
  3-phosphoshikimate + phosphoenolpyruvate = 5-O-(1-carboxyvinyl)-3-phosphoshikimate + phosphate [RHEA:21256]
Step 7 of 7: chorismate synthase (EC 4.2.3.5). Genes: aroC (BKA23_1332, A0A561EA93)
  5-O-(1-carboxyvinyl)-3-phosphoshikimate = chorismate + phosphate [RHEA:21020]
